Organism: Marinobacter segnicrescens. Proteins placed by automatic annotation (unreviewed entries).

Other members. Genes: SAMN04487962_109100 (A0A1I0EDK9)

Pathway: nitrate reduction (assimilation) (nitrogen metabolism) in Marinobacter segnicrescens.
